Exchange and demand reactions in Spirulina major PCC 6313
Subsystem of EMBL GEMs Spirulina major PCC 6313, a genome-scale metabolic model of Spirulina major PCC 6313. It holds 108 reactions.

Boundary reactions, extracellular space, both ways: D-Glucose; H2O; Meso-2,6-Diaminoheptanedioate; H+; Bicarbonate; L-Leucine; 3-Oxoadipate; L-Alanine; 4-Hydroxy-L-threonine; Chloride; Acetaldehyde; N-Acetylmuramate; Phosphate; Inosine; Ammonium; Adenine; L-Malate; L-Asparagine; D-Alanine; Glycine; L-Arginine; Maltose; D Arabinose; L-Lysine; Ornithine; Potassium; L-Proline; Butanol; Butyrate (n-C4:0); Calcium; 1,5-Diaminopentane; Choline sulfate; Citrate; Magnesium; Mn2+; Co2+; Zinc; Succinate; Formate; CO2; Cytosine; Cu2+; Cu+; Cyanate; O2; L-Cystathionine; L-Glutamate; Cytidine; Deoxycytidine; Dihydroxyacetone; Deoxyribose; D-Serine; D-Galacturonate; Formaldehyde; Fe2+; Enterochelin; Fe-enterobactin; Formamide; D-Glucose 1-phosphate; Glycerophosphoglycerol; Alpha-D-Galactose 1-phosphate; Galactitol; D-Glucuronate; Glycerol 3-phosphate; Glycine betaine; 4-Amino-4-deoxy-L-arabinose modified core oligosaccharide lipid A (G. metallireducens, variant 1); Guanosine; Guanine; Hydrogen sulfide; 4-Hydroxyphenylacetate; Hypoxanthine; Indole 3 acetaldehyde; L-Isoleucine; Myo-Inositol; Maltoheptaose; D-Mannose; Nitrous oxide; NMN; Nitrite; N Ribosylnicotinamide C11H15N2O5; Nitrate; Nitric oxide; Uridine; Undecaprenyl diphosphate galactose-rhamnose-mannose-abequose-acetyl; (R)-Pantothenate; Putrescine; Pyridoxamine; Pyridoxine; Sulfate; L-Valine; Raffinose; Ribitol; Spermidine; D-Ribose; Sulfur; D-tartrate; Thymidine; Trehalose; Thiosulfate; Xanthine; Xanthosine; D-Xylose.

Boundary reactions, cytosol, leaves the system: 2-Octaprenyl-6-hydroxyphenol; 4-Hydroxy-benzyl alcohol; 5'-deoxyribose; Heme O; Lipoate (protein bound); Siroheme.